IMP biosynthesis via salvage pathway in Grimontia indica

Class: Purine metabolism. Proteins placed by automatic annotation (unreviewed entries).

Sub-pathway: IMP from hypoxanthine
Step 1 of 1: hypoxanthine phosphoribosyltransferase (EC 2.4.2.8). Genes: D515_00442 (R1GWH6)
  GMP + diphosphate = guanine + 5-phospho-alpha-D-ribose 1-diphosphate [RHEA:25424]
  IMP + diphosphate = hypoxanthine + 5-phospho-alpha-D-ribose 1-diphosphate [RHEA:17973]

Sub-pathway: IMP from inosine
Step 1 of 1: inosine kinase (EC 2.7.1.73). Genes: gsk (D515_02165, R1GS88)
  guanosine + ATP = GMP + ADP + H(+) [RHEA:27710]
  inosine + ATP = IMP + ADP + H(+) [RHEA:21140]
